S-adenosylmethioninamine biosynthesis in Pontibacter flavimaris

Class: Amine and polyamine biosynthesis. Proteins placed by automatic annotation (unreviewed entries).

Sub-pathway: S-adenosylmethioninamine from S-adenosyl-L-methionine
Step 1 of 1: adenosylmethionine decarboxylase (EC 4.1.1.50). Genes: speE (A3841_09765, A0A1Q5PGL3)
  S-adenosyl-L-methionine + H(+) = S-adenosyl 3-(methylsulfanyl)propylamine + CO2 [RHEA:15981]
